Cell cycle organisation > mitosis and meiosis > chromosome segregation
Olea europaea, MapMan bin assignment (PLAZA 5.0)

Identifier: 13.3.2
Parent bin: Cell cycle organisation > mitosis and meiosis
Child terms with annotated genes: Cell cycle organisation > mitosis and meiosis > chromosome segregation > prospindle assembly factor (TPX2) (2); Cell cycle organisation > mitosis and meiosis > chromosome segregation > centromere assembly and maintenance (7); Cell cycle organisation > mitosis and meiosis > chromosome segregation > kinetochore proteins (11); Cell cycle organisation > mitosis and meiosis > chromosome segregation > microtubule destabilizing motor protein (Kinesin-13) (4)

Cell cycle organisation > mitosis and meiosis > chromosome segregation > prospindle assembly factor (TPX2) (2):
Oeu036072.3, Oeu044723.1

Cell cycle organisation > mitosis and meiosis > chromosome segregation > centromere assembly and maintenance (7):
Oeu061537.1 Oeu040918.3 Oeu043116.1 Oeu007904.1 Oeu046935.1 Oeu047349.2 Oeu014362.2

Cell cycle organisation > mitosis and meiosis > chromosome segregation > kinetochore proteins (11):
- Oeu021950.1
- Oeu033122.2
- Oeu024063.2
- Oeu000197.1
- Oeu005191.1
- Oeu026056.1
- Oeu063730.1
- Oeu001681.1
- Oeu041877.1
- Oeu010193.1
- Oeu041878.1

Cell cycle organisation > mitosis and meiosis > chromosome segregation > microtubule destabilizing motor protein (Kinesin-13) (4):
Oeu026315.1, Oeu063356.1, Oeu029629.1, Oeu028165.1
